# Ubiquinone and other terpenoid-quinone biosynthesis - Sphingomonas alpina
KEGG pathway spap00130
Organism: Sphingomonas alpina (Prokaryotes > Bacteria > Alphaproteobacteria > Sphingomonas)
Derived from the reference map by orthology, which does not show that the pathway is active here.
Class: Metabolism > Metabolism of cofactors and vitamins

[Ubiquinone biosynthesis, prokaryotes, chorismate (+ polyprenyl-PP) => ubiquinol (module M00117, partly present)]
Step 1: Chorismate <=> 4-Hydroxybenzoate. Reaction R01302. No gene is listed for this step.
Step 2: 4-Hydroxybenzoate + all-trans-Polyprenyl diphosphate => 4-Hydroxy-3-polyprenylbenzoate. all-trans-Polyprenyl diphosphate + 4-Hydroxybenzoate <=> 4-Hydroxy-3-polyprenylbenzoate + Diphosphate (R05000, EC 2.5.1.39). Catalysed by 4-hydroxybenzoate polyprenyltransferase: H3Z74_03080.
Step 3: 4-Hydroxy-3-polyprenylbenzoate => 2-Polyprenylphenol. Reaction R04985. No gene is listed for this step.
Step 4: 2-Polyprenylphenol => 2-Polyprenyl-6-hydroxyphenol. Reaction R08768. No gene is listed for this step.
Step 5: 2-Polyprenyl-6-hydroxyphenol => 2-Polyprenyl-6-methoxyphenol. 2-Polyprenyl-6-hydroxyphenol + S-Adenosyl-L-methionine <=> 2-Polyprenyl-6-methoxyphenol + S-Adenosyl-L-homocysteine (R08769, EC 2.1.1.222). Catalysed by 2-polyprenyl-6-hydroxyphenyl methylase / 3-demethylubiquinone-9 3-methyltransferase: ubiG (H3Z74_18975).
Step 6: 2-Polyprenyl-6-methoxyphenol => 2-Methoxy-6-all-trans-polyprenyl-1,4-benzoquinol. 2-Polyprenyl-6-methoxyphenol + Oxygen <=> 2-Methoxy-6-all-trans-polyprenyl-1,4-benzoquinol + H2O (R12658, EC 1.14.13.-). Catalysed by 2-octaprenyl-6-methoxyphenol hydroxylase: H3Z74_20800.
Step 7: 2-Methoxy-6-all-trans-polyprenyl-1,4-benzoquinol => 5-Methoxy-2-methyl-3-(all-trans-polyprenyl)benzene-1,4-diol. S-Adenosyl-L-methionine + 2-Methoxy-6-all-trans-polyprenyl-1,4-benzoquinol <=> S-Adenosyl-L-homocysteine + 5-Methoxy-2-methyl-3-(all-trans-polyprenyl)benzene-1,4-diol (R09737, EC 2.1.1.201). Catalysed by demethylmenaquinone methyltransferase / 2-methoxy-6-polyprenyl-1,4-benzoquinol methylase: H3Z74_12570.
Step 8: 5-Methoxy-2-methyl-3-(all-trans-polyprenyl)benzene-1,4-diol => 3-Demethylubiquinol. 5-Methoxy-2-methyl-3-(all-trans-polyprenyl)benzene-1,4-diol + Reduced acceptor + Oxygen <=> 3-Demethylubiquinol + Acceptor + H2O (R12067, EC 1.14.99.60). Catalysed by 3-demethoxyubiquinol 3-hydroxylase: H3Z74_22910.
Step 9: 3-Demethylubiquinol => Ubiquinol. S-Adenosyl-L-methionine + 3-Demethylubiquinol <=> S-Adenosyl-L-homocysteine + Ubiquinol (R12657, EC 2.1.1.64). Catalysed by 2-polyprenyl-6-hydroxyphenyl methylase / 3-demethylubiquinone-9 3-methyltransferase: ubiG.

[Further reactions]
* Demethylmenaquinol => Menaquinol. Demethylmenaquinol + S-Adenosyl-L-methionine <=> Menaquinol + S-Adenosyl-L-homocysteine (R09736, EC 2.1.1.163). Catalysed by demethylmenaquinone methyltransferase / 2-methoxy-6-polyprenyl-1,4-benzoquinol methylase: H3Z74_12570.
* Phylloquinone => Phylloquinol. Phylloquinone + NADH + H+ <=> Phylloquinol + NAD+ (R03816, EC 1.6.5.2). Catalysed by NAD(P)H dehydrogenase (quinone): H3Z74_03275, H3Z74_05175, H3Z74_16490; NAD(P)H dehydrogenase (quinone): wrbA (H3Z74_11395); NAD(P)H dehydrogenase (quinone): H3Z74_12440.
* Links 2-Polyprenyl-3-methyl-6-methoxy-1,4-benzoquinone and 2-Polyprenyl-3-methyl-5-hydroxy-6-methoxy-1,4-benzoquinone. 2-Polyprenyl-3-methyl-6-methoxy-1,4-benzoquinone + Reduced acceptor + Oxygen <=> 2-Polyprenyl-3-methyl-5-hydroxy-6-methoxy-1,4-benzoquinone + Acceptor + H2O (R08775, EC 1.14.13.-). Catalysed by 3-demethoxyubiquinol 3-hydroxylase: H3Z74_22910.
* Menaquinone => Menaquinol. Menaquinone + H+ + NADH <=> Menaquinol + NAD+ (R02964, EC 1.6.5.2). Catalysed by NAD(P)H dehydrogenase (quinone): H3Z74_03275, H3Z74_05175, H3Z74_16490; NAD(P)H dehydrogenase (quinone): wrbA; NAD(P)H dehydrogenase (quinone): H3Z74_12440.
* 3-(4-Hydroxyphenyl)pyruvate => Homogentisate. 3-(4-Hydroxyphenyl)pyruvate + Oxygen <=> Homogentisate + CO2 (R02521, EC 1.13.11.27). Catalysed by 4-hydroxyphenylpyruvate dioxygenase: hppD (H3Z74_06100).
* 4-Hydroxybenzoyl-CoA => 4-Hydroxybenzoate. 4-Hydroxybenzoyl-CoA + H2O <=> 4-Hydroxybenzoate + CoA (R01301, EC 3.1.2.23). Catalysed by 4-hydroxybenzoyl-CoA thioesterase: H3Z74_18235.
* 2-Polyprenyl-6-methoxyphenol + Oxygen <=> 2-Polyprenyl-6-methoxy-1,4-benzoquinone + H2O (R08773, EC 1.14.13.-). Catalysed by 2-octaprenyl-6-methoxyphenol hydroxylase: H3Z74_20800.
* 2-Polyprenyl-6-methoxy-1,4-benzoquinone + S-Adenosyl-L-methionine <=> 2-Polyprenyl-3-methyl-6-methoxy-1,4-benzoquinone + S-Adenosyl-L-homocysteine (R08774). Catalysed by demethylmenaquinone methyltransferase / 2-methoxy-6-polyprenyl-1,4-benzoquinol methylase: H3Z74_12570.
